Organism: Rhodobacter aestuarii. Proteins placed by automatic annotation (unreviewed entries).

Sub-pathway: 2-dehydro-3-deoxy-D-gluconate from pectin
Step 4 of 5: 5-dehydro-4-deoxy-D-glucuronate isomerase (EC 5.3.1.17). Genes: kduI (SAMN05421580_11073, A0A1N7PK28)
  5-dehydro-4-deoxy-D-glucuronate = 3-deoxy-D-glycero-2,5-hexodiulosonate [RHEA:23896]

Pathway: pectin degradation (glycan metabolism) in Rhodobacter aestuarii.
